Organism: Alteromonas aestuariivivens. Proteins placed by automatic annotation (unreviewed entries).

Member: tRNA (guanine(46)-N(7))-methyltransferase (EC 2.1.1.33). Genes: trmB (DXV75_09765, A0A3D8M7T5)
  guanosine(46) in tRNA + S-adenosyl-L-methionine = N(7)-methylguanosine(46) in tRNA + S-adenosyl-L-homocysteine [RHEA:42708]

Pathway: N(7)-methylguanine-tRNA biosynthesis (trna modification) in Alteromonas aestuariivivens.
